A KEGG organism pathway
Organism: Terrisporobacter glycolicus (Prokaryotes > Bacteria > Clostridia > Terrisporobacter)
The steps and any description are KEGG's general ones. This genome's genes are matched to them by orthology.

## Reactions
2,3-Dimethyl-5-phytylquinol <=> gamma-Tocopherol (R07502, EC 5.5.1.24). Catalysed by tocopherol cyclase: L0P85_16420.
2-Methyl-6-phytylquinol <=> delta-Tocopherol (R07503, EC 5.5.1.24). Catalysed by tocopherol cyclase: L0P85_16420.
6-Geranylgeranyl-2,3-dimethylbenzene-1,4-diol => gamma-Tocotrienol. gamma-Tocotrienol <=> 6-Geranylgeranyl-2,3-dimethylbenzene-1,4-diol (R10624, EC 5.5.1.24). Catalysed by tocopherol cyclase: L0P85_16420.
6-Geranylgeranyl-2-methylbenzene-1,4-diol => delta-Tocotrienol. delta-Tocotrienol <=> 6-Geranylgeranyl-2-methylbenzene-1,4-diol (R10623, EC 5.5.1.24). Catalysed by tocopherol cyclase: L0P85_16420.

## Compounds on the reference map, across all species
L-Tyrosine; 4-Hydroxybenzoate; p-Coumaroyl-CoA; Chorismate; Geranyl diphosphate; Geranylgeranyl diphosphate; Ubiquinol; trans-Cinnamate; Homogentisate; 4-Coumarate; Menaquinone; Isochorismate; 3-(4-Hydroxyphenyl)pyruvate; Phylloquinone; alpha-Tocopherol; gamma-Tocopherol; 2-Succinylbenzoate; 4-Hydroxybenzoyl-CoA; 2-Succinylbenzoyl-CoA; Phylloquinol; 1,4-Dihydroxy-2-naphthoate; (R)-3-(4-Hydroxyphenyl)lactate; 4-(beta-D-Glucosyloxy)benzoate; all-trans-Nonaprenyl diphosphate; Phytyl diphosphate; 2-Polyprenylphenol; (1R,6R)-6-Hydroxy-2-succinylcyclohexa-2,4-diene-1-carboxylate; Menaquinol; all-trans-Polyprenyl diphosphate; 4-Hydroxy-3-polyprenylbenzoate; Vitamin K1 epoxide; Spirodilactone; Geranylhydroquinone; 2-Phytyl-1,4-naphthoquinone; delta-Tocopherol; beta-Tocopherol; alpha-Tocotrienol; beta-Tocotrienol; gamma-Tocotrienol; delta-Tocotrienol; 1,4-Dihydroxy-2-naphthoyl-CoA; 2-Methyl-6-phytylquinol; 2,3-Dimethyl-5-phytylquinol; 2-Succinyl-5-enolpyruvyl-6-hydroxy-3-cyclohexene-1-carboxylate; Plastoquinol-9; Futalosine; Dehypoxanthine futalosine; Cyclic dehypoxanthine futalosine; 1,4-Dihydroxy-6-naphthoate; Shikonin; 2-Polyprenyl-6-hydroxyphenol; 2-Polyprenyl-6-methoxyphenol; 3,4-Dihydroxy-5-polyprenylbenzoate; 3-Methoxy-4-hydroxy-5-polyprenylbenzoate; 2-Methyl-6-solanyl-1,4-benzoquinol; Geranyl-hydroxybenzoate; 3''-Hydroxy-geranylhydroquinone; Deoxyshikonin; Dihydroechinofuran; Dihydroshikonofuran; Demethylmenaquinol; 2-Methoxy-6-all-trans-polyprenyl-1,4-benzoquinol; 5-Methoxy-2-methyl-3-(all-trans-polyprenyl)benzene-1,4-diol; 2,3-Epoxymenaquinone; 6-Geranylgeranyl-2-methylbenzene-1,4-diol; 6-Geranylgeranyl-2,3-dimethylbenzene-1,4-diol; 3-[(1-Carboxyvinyl)oxy]benzoate; 6-Amino-6-deoxyfutalosine; Demethylphylloquinol; 3-Demethylubiquinol; 2-Carboxy-1,4-naphthoquinone

The pathway described above: Ubiquinone and other terpenoid-quinone biosynthesis - Terrisporobacter glycolicus
KEGG pathway tgc00130
Class: Metabolism > Metabolism of cofactors and vitamins

Ubiquinone (UQ), also called coenzyme Q, and plastoquinone (PQ) are electron carriers in oxidative phosphorylation and photosynthesis, respectively. The quinoid nucleus of ubiquinone is derived from the shikimate pathway; 4-hydroxybenzoate is directly formed from chorismate in bacteria, while it can be formed from either chorismate or tyrosine in yeast. The following biosynthesis of terpenoid moiety involves reactions of prenylation, decarboxylation, and three hydroxylations alternating with three methylations. The order of these reactions are somewhat different between bacteria and yeast. Phylloquinone (vitamin K1), menaquinone (vitamin K2), and tocopherol (vitamin E) are fat-soluble vitamins. Phylloquinone is a compound present in all photosynthetic plants serving as a cofactor for photosystem I-mediated electron transport. Menaquinone is an obligatory component of the electron-transfer pathway in bacteria.

## Related pathways
Oxidative phosphorylation; Phenylalanine, tyrosine and tryptophan biosynthesis; Terpenoid backbone biosynthesis
